A KEGG organism pathway
Organism: Paracoccus ferrooxidans (Prokaryotes > Bacteria > Alphaproteobacteria > Paracoccus)
The steps and any description are KEGG's general ones. This genome's genes are matched to them by orthology.

Interactions and regulation (reference wiring, genes placed by orthology):
* Key: -> activation, -| inhibition, => induced expression, =| repressed expression, --- binding, -+- dissociation, ..> indirect effect, -/- lost interaction, ... state change.
* Orthophosphate is linked to E3U26_20875 [phoR] (relation type not given)
* E3U26_20875 [phoR] -> phoB (phosphorylation)
* phoB => E3U26_16445 [ALP]
* Potassium cation is linked to E3U26_01980 [envZ] (relation type not given)
* L-Noradrenaline/L-Adrenaline -> E3U26_01900 [qseC]
* Potassium cation -> E3U26_18660 [kdpD]
* E3U26_21585 [glnD] -> E3U26_17355 [glnB]
* E3U26_17355 [glnB] -> E3U26_22030 [glnL]
* Nitrogen is linked to E3U26_22030 [glnL] and E3U26_22020 [ntrY] (relation type not given)
* Succinate/(S)-Malate/L-Aspartate is linked to E3U26_15505 [dctB]/E3U26_18370 [dctB]/E3U26_22980 [dctB] (relation type not given)
* L-Noradrenaline/L-Adrenaline is linked to E3U26_01900 [qseC] (relation type not given)
* Hydrogen is linked to the complex of E3U26_12680 [hupU] + E3U26_12685 [hupV] (relation type not given)
* the complex of E3U26_12680 [hupU] + E3U26_12685 [hupV] -> E3U26_12675 [hupT]
* E3U26_22670 [pleD] is linked to 3',5'-Cyclic diGMP (relation type not given)

Genes:
* E3U26_14655: FAD-binding protein [K00244; EC 1.3.5.1]
* E3U26_14640: succinate dehydrogenase/fumarate reductase iron-sulfur subunit [K00245; EC 1.3.5.1]
* E3U26_14645: succinate dehydrogenase [K00246]
* sdhC (E3U26_14650): succinate dehydrogenase, cytochrome b556 subunit [K00247]
* E3U26_22515: nitrate reductase subunit alpha [K00370; EC 1.7.5.1, 1.7.99.-]
* narH (E3U26_22510): nitrate reductase subunit beta [K00371; EC 1.7.5.1, 1.7.99.-]
* narI (E3U26_22500): respiratory nitrate reductase subunit gamma [K00374; EC 1.7.5.1, 1.7.99.-]
* ccoN (E3U26_20220): cytochrome-c oxidase, cbb3-type subunit I [K00404; EC 7.1.1.9]
* ccoO (E3U26_20225): cytochrome c oxidase cbb3-type subunit II [K00405]
* E3U26_20230: CcoQ/FixQ family Cbb3-type cytochrome c oxidase assembly chaperone [K00407]
* petA (E3U26_05955): ubiquinol-cytochrome c reductase iron-sulfur subunit [K00411; EC 7.1.1.8]
* cydX (E3U26_15135): cytochrome bd-I oxidase subunit CydX [K00424; EC 7.1.1.7]
* E3U26_15145: cytochrome bd-I ubiquinol oxidase subunit CydA [K00425; EC 7.1.1.7]
* cydB (E3U26_15140): cytochrome d ubiquinol oxidase subunit II [K00426; EC 7.1.1.7]
* E3U26_00715: acetyl-CoA C-acetyltransferase [K00626; EC 2.3.1.9]
* E3U26_08965: acetyl-CoA C-acyltransferase [K00626; EC 2.3.1.9]
* E3U26_13220: acetyl-CoA C-acyltransferase [K00626; EC 2.3.1.9]
* E3U26_16775: thiolase domain-containing protein [K00626; EC 2.3.1.9]
* E3U26_17625: acetyl-CoA C-acyltransferase [K00626; EC 2.3.1.9]
* E3U26_17815: acetyl-CoA C-acetyltransferase [K00626; EC 2.3.1.9]
* E3U26_23735: thiolase family protein [K00626; EC 2.3.1.9]
* E3U26_21585: [protein-PII] uridylyltransferase [K00990; EC 2.7.7.59]
* E3U26_16445: alkaline phosphatase [K01077; EC 3.1.3.1]
* kdpA (E3U26_18675): potassium-transporting ATPase potassium-binding subunit [K01546]
* kdpB (E3U26_18670): potassium-transporting ATPase subunit KdpB [K01547; EC 7.2.2.6]
* kdpC (E3U26_18665): potassium-transporting ATPase KdpC subunit [K01548]
* E3U26_00240: glutamine synthetase [K01915; EC 6.3.1.2]
* E3U26_02865: glutamine synthetase [K01915; EC 6.3.1.2]
* glnT (E3U26_07505): type III glutamate--ammonia ligase [K01915; EC 6.3.1.2]
* glnA (E3U26_17360): type I glutamate--ammonia ligase [K01915; EC 6.3.1.2]
* E3U26_23625: glutamine synthetase [K01915; EC 6.3.1.2]
* E3U26_03050: polysaccharide export protein [K01991]
* E3U26_19535: phosphonate ABC transporter substrate-binding protein [K02040]
* E3U26_23640: heme A synthase [K02259; EC 1.17.99.9]
* dnaA (E3U26_16990): chromosomal replication initiator protein [K02313]
* E3U26_22670: diguanylate cyclase [K02488; EC 2.7.7.65]
* motA (E3U26_08870): flagellar motor stator protein MotA [K02556]
* cybH (E3U26_00020): Ni/Fe-hydrogenase 1 B-type cytochrome subunit [K03620]
* E3U26_17355: P-II family nitrogen regulator [K04751]
* E3U26_02765: DegQ family serine endoprotease [K04771; EC 3.4.21.107]
* E3U26_00010: nickel-dependent hydrogenase large subunit [K06281; EC 1.12.99.6]
* E3U26_00005: twin-arginine translocation signal domain-containing protein [K06282; EC 1.12.99.6]
* uraH (E3U26_20760): hydroxyisourate hydrolase [K07127; EC 3.5.2.17]
* msrP (E3U26_07960): methionine sulfoxide reductase catalytic subunit [K07147; EC 1.8.-.-]
* E3U26_01155: iron dicitrate transport regulator FecR [K07165]
* E3U26_15960: DUF4880 domain-containing protein [K07165]
* E3U26_17160: hypothetical protein [K07165]
* E3U26_23860: DUF4880 domain-containing protein [K07165]
* E3U26_20875: PAS domain-containing protein [K07636; EC 2.7.13.3]
* E3U26_01980: HAMP domain-containing protein [K07638; EC 2.7.13.3]
* E3U26_01900: HAMP domain-containing protein [K07645; EC 2.7.13.3]
* E3U26_18660: sensor histidine kinase KdpD [K07646; EC 2.7.13.3]
* E3U26_07125: sensor histidine kinase [K07649; EC 2.7.13.3]
* phoB (E3U26_19560): two-component system, OmpR family, phosphate regulon response regulator PhoB [K07657]
* E3U26_20580: histidine kinase [K07675; EC 2.7.13.3]
* E3U26_22030: two-component sensor histidine kinase [K07708; EC 2.7.13.3]
* E3U26_00610: hypothetical protein [K07793]
* E3U26_07150: tripartite tricarboxylate transporter permease [K07793]
* E3U26_12590: hypothetical protein [K07793]
* E3U26_14715: tripartite tricarboxylate transporter permease [K07793]
* E3U26_22960: tripartite tricarboxylate transporter permease [K07793]
* E3U26_07145: tripartite tricarboxylate transporter TctB family protein [K07794]
* E3U26_14710: tripartite tricarboxylate transporter TctB family protein [K07794]
* E3U26_14945: tripartite tricarboxylate transporter TctB family protein [K07794]
* E3U26_22965: tripartite tricarboxylate transporter TctB family protein [K07794]
* E3U26_07140: tripartite tricarboxylate transporter substrate binding protein [K07795]
* E3U26_14705: tripartite tricarboxylate transporter substrate binding protein BugD [K07795]
* E3U26_14935: tripartite tricarboxylate transporter substrate binding protein [K07795]
* E3U26_22970: tripartite tricarboxylate transporter substrate binding protein BugD [K07795]
* E3U26_20420: cytochrome c family protein [K08738]
* E3U26_22165: c-type cytochrome [K08738]
* E3U26_15505: sensor histidine kinase [K10125; EC 2.7.13.3]
* E3U26_18370: sensor histidine kinase [K10125; EC 2.7.13.3]
* E3U26_22980: sensor histidine kinase [K10125; EC 2.7.13.3]
* E3U26_15500: dicarboxylate/amino acid:cation symporter [K11103]
* dctA (E3U26_22795): C4-dicarboxylate transporter DctA [K11103]
* E3U26_01450: hypothetical protein [K11688]
* E3U26_18250: C4-dicarboxylate ABC transporter substrate-binding protein [K11688]
* E3U26_23370: hypothetical protein [K11688]
* E3U26_00225: TRAP transporter small permease subunit [K11689]
* E3U26_18825: TRAP transporter small permease [K11689]
* E3U26_13095: TRAP transporter large permease [K11690]
* E3U26_14840: TRAP transporter large permease [K11690]
* E3U26_18260: TRAP transporter large permease subunit [K11690]
* E3U26_09255: transporter [K12340]
* E3U26_10600: PAS domain-containing hybrid sensor histidine kinase/response regulator [K13587; EC 2.7.13.3]
* E3U26_22020: PAS domain-containing sensor histidine kinase [K13598; EC 2.7.13.3]
* E3U26_08560: ActS/PrrB/RegB family redox-sensitive histidine kinase [K15011; EC 2.7.13.3]
* E3U26_01235: TonB-dependent receptor [K19611]
* E3U26_12675: PAS domain-containing protein [K19661; EC 2.7.13.3]
* E3U26_13645: TRAP transporter large permease subunit [K21393]
* E3U26_16760: TRAP transporter large permease subunit [K21393]
* E3U26_12680: HupU protein [K23548; EC 1.12.99.6]
* E3U26_12685: HupV protein [K23549; EC 1.12.99.6]
* E3U26_10780: low molecular weight phosphotyrosine protein phosphatase [K25307; EC 3.1.3.48]

The pathway described above: Two-component system - Paracoccus ferrooxidans
KEGG pathway pfeo02020
Class: Environmental Information Processing > Signal transduction
